Chorismate biosynthesis in Brevibacillus parabrevis

Class: Metabolic intermediate biosynthesis. Proteins placed by automatic annotation (unreviewed entries).

Sub-pathway: chorismate from D-erythrose 4-phosphate and phosphoenolpyruvate
Step 2 of 7: 3-dehydroquinate synthase (EC 4.2.3.4). Genes: aroB (BPA01_23060, A0A4Y3PL78)
  7-phospho-2-dehydro-3-deoxy-D-arabino-heptonate = 3-dehydroquinate + phosphate [RHEA:21968]
Step 3 of 7: 3-dehydroquinate dehydratase (EC 4.2.1.10). Genes: aroQ_1 (BPA01_11820, A0A4Y3PB07), aroQ_2 (BPA01_43450, A0A4Y3PPE2)
  3-dehydroquinate = 3-dehydroshikimate + H2O [RHEA:21096]
Step 4 of 7: shikimate dehydrogenase (NADP(+)) (EC 1.1.1.25); quinate/shikimate dehydrogenase [NAD(P)(+)] (EC 1.1.1.282); quinate/shikimate dehydrogenase (NAD(+)) (EC 1.1.1.24). Genes: aroE (BPA01_14670, A0A4Y3PEY2)
  shikimate + NADP(+) = 3-dehydroshikimate + NADPH + H(+) [RHEA:17737]
  L-quinate + NAD(+) = 3-dehydroquinate + NADH + H(+) [RHEA:22364]
  shikimate + NAD(+) = 3-dehydroshikimate + NADH + H(+) [RHEA:17741]
Step 5 of 7: shikimate kinase (EC 2.7.1.71). Genes: aroK (BPA01_11600, A0A4Y3PAN8)
  shikimate + ATP = 3-phosphoshikimate + ADP + H(+) [RHEA:13121]
Step 6 of 7: 3-phosphoshikimate 1-carboxyvinyltransferase (EC 2.5.1.19). Genes: aroA_1 (BPA01_23160, A0A4Y3PL88)
  3-phosphoshikimate + phosphoenolpyruvate = 5-O-(1-carboxyvinyl)-3-phosphoshikimate + phosphate [RHEA:21256]
Step 7 of 7: chorismate synthase (EC 4.2.3.5). Genes: aroC (BPA01_23050, A0A4Y3PIW0)
  5-O-(1-carboxyvinyl)-3-phosphoshikimate = chorismate + phosphate [RHEA:21020]
